MapMan bin: 30 > 1
Species: Solanum tuberosum
Database: MapMan bin assignment (Mercator4 v7, UniTato)
Identifier: 30.1
Parent bin: 30
Child terms with annotated genes: 30 > 1 > 1 (8); 30 > 1 > 2 (1)

30 > 1 > 1 (8):
Soltu.DM.05G003700 Soltu.DM.02G020870 Soltu.DM.06G018090 Soltu.DM.09G027630 Soltu.DM.02G020860 Soltu.DM.07G001200 Soltu.DM.01G045380 Soltu.DM.03G000790

30 > 1 > 2 (1):
- Soltu.DM.11G022140
